L-alanine degradation via dehydrogenase pathway in Jeotgalibacillus proteolyticus

Class: Amino-acid degradation. Proteins placed by automatic annotation (unreviewed entries).

Sub-pathway: NH(3) and pyruvate from L-alanine
Step 1 of 1: alanine dehydrogenase (EC 1.4.1.1). Genes: ald (C4B60_06130, A0A2S5GFU9)
  L-alanine + NAD(+) + H2O = pyruvate + NH4(+) + NADH + H(+) [RHEA:18405]
